2259134.3 (emmamglass/Bacterial_Pathogens_GENRE_Database): Nitrogen metabolism
Organism: Sutterella megalosphaeroides
7 reactions and 15 genes.
The model file names no subsystems; reactions are grouped by the subsystem or pathway that their identifiers have in BiGG, VMH, KEGG or MetaCyc, so a group may be only a fragment of its pathway.
The model names genes by KEGG entries, such as sutt:SUTMEG_12390. These are probably homologs, not this organism's own genes.

- Carbamate + ATP <=> ADP + Carbamoylphosphate in the cytosol. ATP:carbamate phosphotransferase (EC 2.7.2.2), encoded by sutt:SUTMEG_12390 or sutt:SUTMEG_12380 or haxi:HAALTHF_04080n or sutt:SUTMEG_17410.
- Ethylnitronate + O2 + H+ + FMNH2 <=> H2O + FMN + Acetaldehyde + Nitrite in the cytosol. ethylnitronate:oxygen 2-oxidoreductase (nitrite-forming) (EC 1.13.12.16), encoded by sutt:SUTMEG_21100 or sutt:SUTMEG_11410.
- H2O + Nitrite + A <=> Nitrate + AH2 in the cytosol. nitrite:acceptor oxidoreductase (EC 1.7.99.4), encoded by sutt:SUTMEG_02630 or dfc:DFI_12350 or gst:HW35_13475 or sutt:SUTMEG_02600.
- 2 NO + AH2 <=> Nitrous oxide + H2O + A in the cytosol. Nitrous-Oxide:Ferricytochrome-C Oxidoreductase (EC 1.7.2.5), encoded by shh:ShL2_01382.
- 2 H2O + NH3 + 6 Cytochrome c3+ <=> 7 H+ + Nitrite + 6 Cytochrome c2+ in the cytosol. ammonia:ferricytochrome-c oxidoreductase (EC 1.7.2.2), encoded by prag:EKN56_20175 or sutt:SUTMEG_17160.
- Hydroxylamine + NADH + 2 H+ => H2O + NAD + NH3 in the cytosol. Hydroxylamine Reductase (Nadh) (EC 1.7.1.10, 1.7.99.1), encoded by sutt:SUTMEG_18650.
- R-CN + 2 H2O <=> NH3 + Carboxylic acid in the cytosol. Nitrile aminohydrolase (EC 3.5.5.1, 3.5.5.2, 3.5.5.5), encoded by dar:Daro_3329.